FoxO signaling pathway - Lottia gigantea (owl limpet)
KEGG pathway lgi04068
Organism: Lottia gigantea (owl limpet) (Eukaryotes > Animals > other Protostomes > Mollusks)
Projected from a reference pathway through KEGG orthologs, so not all of it need apply to this organism.
Class: Environmental Information Processing > Signal transduction

Interactions and regulation (reference wiring, genes placed by orthology)
* Key: -> activation, -| inhibition, => induced expression, =| repressed expression, --- binding, -+- dissociation, ..> indirect effect, -/- lost interaction, ... state change.
* LOTGIDRAFT_180706 [TGFBR1] -> LOTGIDRAFT_189014 [SMAD3]
* ADP -> LOTGIDRAFT_208293 [STK11]
* LOTGIDRAFT_208293 [STK11] -> LOTGIDRAFT_154410 [PRKAA] group (LOTGIDRAFT_154410 [PRKAA], LOTGIDRAFT_233053 [PRKAA], LOTGIDRAFT_133271 [PRKAB], LOTGIDRAFT_193883 [PRKAG]); LOTGIDRAFT_173846 [FOXO6] (phosphorylation)
* LOTGIDRAFT_154410 [PRKAA] group -> LOTGIDRAFT_173846 [FOXO6] (phosphorylation)
* AMP -> LOTGIDRAFT_208293 [STK11]
* LOTGIDRAFT_131078 [SMAD4] -> LOTGIDRAFT_189014 [SMAD3]
* LOTGIDRAFT_130390 [JNK] -> LOTGIDRAFT_173846 [FOXO6] (phosphorylation)
* LOTGIDRAFT_136702 [NLK] -| LOTGIDRAFT_173846 [FOXO6] (phosphorylation)
* LOTGIDRAFT_127578 [HOMER] -> LOTGIDRAFT_179045 [PIK3CA_B_D]/LOTGIDRAFT_205708 [PIK3CA_B_D]/LOTGIDRAFT_230612 [PIK3R1_2_3] (indirect effect)
* LOTGIDRAFT_179045 [PIK3CA_B_D]/LOTGIDRAFT_205708 [PIK3CA_B_D]/LOTGIDRAFT_230612 [PIK3R1_2_3] -> Phosphatidylinositol-3,4,5-trisphosphate
* Phosphatidylinositol-3,4,5-trisphosphate -> LOTGIDRAFT_111786 [PDPK1]
* LOTGIDRAFT_111786 [PDPK1] -> LOTGIDRAFT_181288 [SGK3] (phosphorylation)
* LOTGIDRAFT_181288 [SGK3] -| LOTGIDRAFT_173846 [FOXO6] (phosphorylation)
* LOTGIDRAFT_195725 [PTEN] -| Phosphatidylinositol-3,4,5-trisphosphate (dephosphorylation)
* LOTGIDRAFT_218948 [P38] -> LOTGIDRAFT_173846 [FOXO6] (phosphorylation)
* LOTGIDRAFT_204877 [CDK2] -| LOTGIDRAFT_173846 [FOXO6] (phosphorylation)
* LOTGIDRAFT_177209 [PRMT1] -> LOTGIDRAFT_173846 [FOXO6] (methylation)
* LOTGIDRAFT_184079 [USP7] -| LOTGIDRAFT_173846 [FOXO6]
* LOTGIDRAFT_173846 [FOXO6] => LOTGIDRAFT_164886 [CCNB2]/LOTGIDRAFT_222373 [CCNB3]; LOTGIDRAFT_190960 [CCND2]; LOTGIDRAFT_223730 [PLK1] group (LOTGIDRAFT_223730 [PLK1], LOTGIDRAFT_112005 [PLK2], LOTGIDRAFT_111267 [PLK4], LOTGIDRAFT_157318 [PLK4], LOTGIDRAFT_157319 [PLK4], LOTGIDRAFT_176322 [PLK4], LOTGIDRAFT_230563 [PLK4], LOTGIDRAFT_231306 [PLK4]); LOTGIDRAFT_165742 [GADD45] group (LOTGIDRAFT_165742 [GADD45], LOTGIDRAFT_227883 [GADD45], LOTGIDRAFT_234626 [GADD45], LOTGIDRAFT_234627 [GADD45]); LOTGIDRAFT_171624 [TNFSF6]; LOTGIDRAFT_205439 [BNIP3]; LOTGIDRAFT_106494 [ATG12]; LOTGIDRAFT_182626 [GABARAP]/LOTGIDRAFT_233504 [GABARAP]; LOTGIDRAFT_236064 [katE]; LOTGIDRAFT_210661 [SOD2]; LOTGIDRAFT_229208 [ATM]; LOTGIDRAFT_178121 [pckA]/LOTGIDRAFT_203707 [pckA]; LOTGIDRAFT_121500 [G6PC]; LOTGIDRAFT_234595 [FBXO25_32]
* LOTGIDRAFT_139618 [EGFR] -> LOTGIDRAFT_196407 [GRB2]
* LOTGIDRAFT_196407 [GRB2] -> LOTGIDRAFT_210797 [SOS]
* LOTGIDRAFT_210797 [SOS] -> LOTGIDRAFT_104408 [KRAS]/LOTGIDRAFT_207643 [KRAS]
* LOTGIDRAFT_104408 [KRAS]/LOTGIDRAFT_207643 [KRAS] -> LOTGIDRAFT_116428 [BRAF]
* LOTGIDRAFT_116428 [BRAF] -> LOTGIDRAFT_132393 [MAP2K1] (phosphorylation)
* LOTGIDRAFT_132393 [MAP2K1] -> LOTGIDRAFT_231535 [ERK] (phosphorylation)
* LOTGIDRAFT_231535 [ERK] -| LOTGIDRAFT_173846 [FOXO6] (phosphorylation)

Genes
* LOTGIDRAFT_180706: hypothetical protein [K04674; EC 2.7.11.30]
* LOTGIDRAFT_131078: hypothetical protein [K04501]
* LOTGIDRAFT_189014: hypothetical protein [K23605]
* LOTGIDRAFT_208293: hypothetical protein [K07298; EC 2.7.11.1]
* LOTGIDRAFT_154410: hypothetical protein [K07198; EC 2.7.11.31]
* LOTGIDRAFT_233053: hypothetical protein [K07198; EC 2.7.11.31]
* LOTGIDRAFT_133271: hypothetical protein [K07199]
* LOTGIDRAFT_193883: hypothetical protein [K07200]
* LOTGIDRAFT_136702: hypothetical protein [K04468; EC 2.7.11.24]
* LOTGIDRAFT_162707: hypothetical protein [K03875]
* LOTGIDRAFT_232765: hypothetical protein [K06643; EC 2.3.2.27]
* LOTGIDRAFT_136183: hypothetical protein [K04498; EC 2.3.1.48]
* LOTGIDRAFT_108079: hypothetical protein [K11411; EC 2.3.1.286]
* LOTGIDRAFT_184079: hypothetical protein [K11838; EC 3.4.19.12]
* LOTGIDRAFT_130390: hypothetical protein [K04440; EC 2.7.11.24]
* LOTGIDRAFT_232734: hypothetical protein [K04526]
* LOTGIDRAFT_179045: hypothetical protein [K00922; EC 2.7.1.153]
* LOTGIDRAFT_205708: hypothetical protein [K00922; EC 2.7.1.153]
* LOTGIDRAFT_230612: hypothetical protein [K02649]
* LOTGIDRAFT_111786: hypothetical protein [K06276; EC 2.7.11.1]
* LOTGIDRAFT_195725: hypothetical protein [K01110; EC 3.1.3.16, 3.1.3.48, 3.1.3.67]
* LOTGIDRAFT_181288: hypothetical protein [K13304; EC 2.7.11.1]
* LOTGIDRAFT_173846: hypothetical protein [K17847]
* LOTGIDRAFT_127578: hypothetical protein [K15010]
* LOTGIDRAFT_139618: hypothetical protein [K04361; EC 2.7.10.1]
* LOTGIDRAFT_196407: hypothetical protein [K04364]
* LOTGIDRAFT_210797: hypothetical protein [K03099]
* LOTGIDRAFT_104408: hypothetical protein [K07827]
* LOTGIDRAFT_207643: hypothetical protein [K07827]
* LOTGIDRAFT_116428: hypothetical protein [K04365; EC 2.7.11.1]
* LOTGIDRAFT_132393: hypothetical protein [K04368; EC 2.7.12.2]
* LOTGIDRAFT_231535: hypothetical protein [K04371; EC 2.7.11.24]
* LOTGIDRAFT_218948: hypothetical protein [K04441; EC 2.7.11.24]
* LOTGIDRAFT_204877: hypothetical protein [K02206; EC 2.7.11.22]
* LOTGIDRAFT_177209: hypothetical protein [K11434; EC 2.1.1.319]
* LOTGIDRAFT_164886: hypothetical protein [K21770]
* LOTGIDRAFT_222373: hypothetical protein [K21771]
* LOTGIDRAFT_190960: hypothetical protein [K10151]
* LOTGIDRAFT_223730: hypothetical protein [K06631; EC 2.7.11.21]
* LOTGIDRAFT_112005: hypothetical protein [K08861; EC 2.7.11.21]
* LOTGIDRAFT_111267: hypothetical protein [K08863; EC 2.7.11.21]
* LOTGIDRAFT_157318: hypothetical protein [K08863; EC 2.7.11.21]
* LOTGIDRAFT_157319: hypothetical protein [K08863; EC 2.7.11.21]
* LOTGIDRAFT_176322: hypothetical protein [K08863; EC 2.7.11.21]
* LOTGIDRAFT_230563: hypothetical protein [K08863; EC 2.7.11.21]
* LOTGIDRAFT_231306: hypothetical protein [K08863; EC 2.7.11.21]
* LOTGIDRAFT_165742: hypothetical protein [K04402]
* LOTGIDRAFT_227883: hypothetical protein [K04402]
* LOTGIDRAFT_234626: hypothetical protein [K04402]
* LOTGIDRAFT_234627: hypothetical protein [K04402]
* LOTGIDRAFT_171624: hypothetical protein [K04389]
* LOTGIDRAFT_205439: hypothetical protein [K15464]
* LOTGIDRAFT_106494: hypothetical protein [K08336]
* LOTGIDRAFT_182626: hypothetical protein [K08341]
* LOTGIDRAFT_233504: hypothetical protein [K08341]
* LOTGIDRAFT_236064: hypothetical protein [K03781; EC 1.11.1.6]
* LOTGIDRAFT_210661: hypothetical protein [K04564; EC 1.15.1.1]
* LOTGIDRAFT_229208: hypothetical protein [K04728; EC 2.7.11.1]
* LOTGIDRAFT_178121: hypothetical protein [K01596; EC 4.1.1.32]
* LOTGIDRAFT_203707: hypothetical protein [K01596; EC 4.1.1.32]
* LOTGIDRAFT_121500: hypothetical protein [K01084; EC 3.1.3.9]
* LOTGIDRAFT_234595: hypothetical protein [K10305]
